Pathway: Tight junction - Phalacrocorax aristotelis (European shag)
KEGG pathway parx04530
Organism: Phalacrocorax aristotelis (European shag) (Eukaryotes > Animals > Birds > other Neoaves)
The steps and any description are KEGG's general ones. This genome's genes are matched to them by orthology.
Only part of this genome's gene assignments is listed here.
Class: Cellular Processes > Cellular community - eukaryotes

Interactions and regulation (reference wiring, genes placed by orthology):
  Key: -> activation, -| inhibition, => induced expression, =| repressed expression, --- binding, -+- dissociation, ..> indirect effect, -/- lost interaction, ... state change.
  CDC42 -> PARD6G/PARD6B/142061204 [PARD6]
  PARD6G/PARD6B/142061204 [PARD6] --- PALS1; PRKCI
  PRKCI --- AMOT/AMOTL1/AMOTL2
  PRKCI -> PARD3; LLGL1/LLGL2 (phosphorylation)
  AMOT/AMOTL1/AMOTL2 -| ARHGAP17
  ARHGAP17 -| CDC42; RAC1
  PARD3 -| TIAM1
  TIAM1 -> RAC1
  LLGL1/LLGL2 --- DLG1; SCRIB
  PALS1 --- MPP4; PATJ; MPDZ
  PATJ --- AMOT/AMOTL1/AMOTL2
  MPDZ --- AMOT/AMOTL1/AMOTL2
  PPP2CB group (PPP2CB, PPP2CA, PPP2R2C, PPP2R2B, PPP2R2D, PPP2R2A) -| PRKCI (dephosphorylation)
  NF2/142066080 [NF2] -| AMOT/AMOTL1/AMOTL2
  CLDN23/142066005 [CLDN]/142066934 [CLDN] --- CLDN23/142066005 [CLDN]/142066934 [CLDN]
  CLDN23/142066005 [CLDN]/142066934 [CLDN] --- TJP3; PARD3
  TJP3 --- PATJ
  OCLN --- OCLN
  OCLN --- PARD3
  F11R/JAM2/JAM3 --- F11R/JAM2/JAM3
  F11R/JAM2/JAM3 --- PARD3
  CGN -> GATA4
  GATA4 => CLDN23/142066005 [CLDN]/142066934 [CLDN]
  RHOA -> GATA4
  NEDD4/NEDD4L ubiquitinates DLG3
  MARVELD3/142053087 [MARVELD3] --- MARVELD3/142053087 [MARVELD3]
  CFTR --- NHERF1
  NHERF1 --- EZR/RDX/MSN
  EZR/RDX/MSN --- ACTB/ACTG1/142060158 [ACTB_G1]
  MAPK10/MAPK9/MAPK8 -> JUN (phosphorylation)
  the complex of SYMPK + YBX3 -> CCND1
  the complex of SYMPK + YBX3 => PCNA
  the complex of SYMPK + YBX3 =| ERBB2; RUNX1
  Calcium cation -> MAP3K5
  MAP3K5 -> MAP2K7
  MAP2K7 -> MAPK10/MAPK9/MAPK8
  MAPK10/MAPK9/MAPK8 -> SRC
  SRC -> OCLN (phosphorylation)
  PRKCE -> EZR/RDX/MSN (phosphorylation)
  PPP2CB group -| OCLN (dephosphorylation)
  CTTN/142051987 [CTTN] --- ACTR2 group (ACTR2, ACTR3B, ACTR3, ARPC5, ARPC5L, ARPC4, ARPC3, ARPC1B, ARPC1A, ARPC2); ACTB/ACTG1/142060158 [ACTB_G1]; WHAMM
  CGN --- ARHGEF18
  ARHGEF18 -> RHOA
  ARHGEF18 --- PATJ
  RHOA -> ROCK1/ROCK2
  ROCK1/ROCK2 -> MYL2
  the complex of ACTR2 group + ACTB/ACTG1/142060158 [ACTB_G1] + WHAMM --- ACTR2 group
  PARD3 -> PATJ
  RAB13 -| PRKACB
  PRKACB -> VASP (phosphorylation)
  IGSF5 --- IGSF5
  IGSF5 --- MAGI1
  MAGI1 --- SYNPO; ACTN1/142049040 [ACTN1_4]
  PRKCI --- PARD6G/PARD6B/142061204 [PARD6]
  PRKCI -> STK11 (phosphorylation)
  STK11 -> PRKAA1 group (PRKAA1, PRKAA2, PRKAB2, PRKAB1, PRKAG1, PRKAG2, PRKAG3) (phosphorylation)
  STK11 -> ARHGEF18
  PRKAA1 group -> MYL2 (phosphorylation, indirect effect)
  MYL2 -> MYH9 group (MYH9, MYH11, MYH10, MYL6, MYL9)
  ACTB/ACTG1/142060158 [ACTB_G1] --- SYNPO; ACTN1/142049040 [ACTN1_4]
  MARVELD2 --- MARVELD2
  MARVELD2 --- 142048727 [TUBA]/142057363 [TUBA]/142067246 [TUBA]
  142048727 [TUBA]/142057363 [TUBA]/142067246 [TUBA] -> CDC42
  CDC42 -> WHAMM
  WHAMM --- ACTR2 group; ACTB/ACTG1/142060158 [ACTB_G1]
  ACTR2 group --- ACTB/ACTG1/142060158 [ACTB_G1]
  F11R --- F11R
  F11R --- AFDN
  AFDN --- TJP2
  TJP2 --- RAPGEF2
  F11R --- RAPGEF6; TJP2

Genes:
  PARD3 (142052425): partitioning defective protein 3 [K04237]
  PRKACB (142059302): protein kinase A [K04345; EC 2.7.11.11]
  PPP2R2C (142056674): serine/threonine-protein phosphatase 2A regulatory subunit B [K04354]
  PPP2R2B (142061665): serine/threonine-protein phosphatase 2A regulatory subunit B [K04354]
  PPP2R2D (142063754): serine/threonine-protein phosphatase 2A regulatory subunit B [K04354]
  PPP2R2A (142068221): serine/threonine-protein phosphatase 2A regulatory subunit B [K04354]
  PPP2CB (142055969): serine/threonine-protein phosphatase 2A catalytic subunit [K04382; EC 3.1.3.16]
  PPP2CA (142061607): serine/threonine-protein phosphatase 2A catalytic subunit [K04382; EC 3.1.3.16]
  RAC1 (142062543): Ras-related C3 botulinum toxin substrate 1 [K04392]
  CDC42 (142066584): cell division control protein 42 [K04393]
  MAP3K5 (142054751): mitogen-activated protein kinase kinase kinase 5 [K04426; EC 2.7.11.25]
  MAP2K7 (142051167): mitogen-activated protein kinase kinase 7 [K04431; EC 2.7.12.2]
  MAPK10 (142056097): mitogen-activated protein kinase 8/9/10 (c-Jun N-terminal kinase) [K04440; EC 2.7.11.24]
  MAPK9 (142061558): mitogen-activated protein kinase 8/9/10 (c-Jun N-terminal kinase) [K04440; EC 2.7.11.24]
  MAPK8 (142063599): mitogen-activated protein kinase 8/9/10 (c-Jun N-terminal kinase) [K04440; EC 2.7.11.24]
  JUN (142059104): transcription factor AP-1 [K04448]
  CCND1 (142057984): G1/S-specific cyclin-D1 [K04503]
  RHOA (142058648): Ras homolog gene family, member A [K04513]
  ROCK1 (142053328): Rho-associated protein kinase 1 [K04514; EC 2.7.11.39]
  PCNA (142068258): proliferating cell nuclear antigen [K04802]
  CACNA1D (142058635): voltage-dependent calcium channel L type alpha-1D [K04851]
  CFTR (142051724): cystic fibrosis transmembrane conductance regulator [K05031; EC 5.6.1.6]
  ERBB2 (142067677): receptor tyrosine-protein kinase erbB-2 [K05083; EC 2.7.10.1]
  MAGI1 (142058491): atrophin-1 interacting protein 3 (BAI1-associated protein 1) [K05631]
  142060158: actin beta/gamma 1 [K05692]
  ACTB (142062458): actin beta/gamma 1 [K05692]
  ACTG1 (142065495): actin beta/gamma 1 [K05692]
  142049040: actinin alpha 1/4 [K05699]
  ACTN1 (142061741): actinin alpha 1/4 [K05699]
  AFDN (142055544): afadin [K05702]
  SRC (142063930): tyrosine-protein kinase Src [K05704; EC 2.7.10.2]
  ITGB1 (142052430): integrin beta 1 [K05719]
  TIAM1 (142060814): T-lymphoma invasion and metastasis-inducing protein 1 [K05731]
  ARPC5 (142058859): actin related protein 2/3 complex, subunit 5 [K05754]
  ARPC5L (142065816): actin related protein 2/3 complex, subunit 5 [K05754]
  ARPC4 (142058554): actin related protein 2/3 complex, subunit 4 [K05755]
  ARPC3 (142064658): actin related protein 2/3 complex, subunit 3 [K05756]
  ARPC1B (142062453): actin related protein 2/3 complex, subunit 1A/1B [K05757]
  ARPC1A (142062454): actin related protein 2/3 complex, subunit 1A/1B [K05757]
  ARPC2 (142057331): actin related protein 2/3 complex, subunit 2 [K05758]
  RDX (142052493): radixin [K05762]
  MSN (142063146): moesin [K05763]
  PRKCI (142059640): atypical protein kinase C iota type [K06069; EC 2.7.11.13]
  CLDN23 (142056929): claudin-23 [K06087]
  142066005: claudin-4-like [K06087]
  142066934: claudin-7-like [K06087]
  OCLN (142049464): occludin [K06088]
  F11R (142048279): junctional adhesion molecule 1 [K06089]
  PALS1 (142061751): MAGUK p55 subfamily member 5 [K06091]
  PATJ (142059093): InaD-like protein [K06092]
  PARD6G (142053223): partitioning defective protein 6 [K06093]
  142061204: partitioning defective protein 6 [K06093]
  PARD6B (142063985): partitioning defective protein 6 [K06093]
  LLGL1 (142062409): lethal(2) giant larvae protein [K06094]
  LLGL2 (142065428): lethal(2) giant larvae protein [K06094]
  MPDZ (142050685): multiple PDZ domain protein [K06095]
  TJP3 (142049792): tight junction protein 3 [K06097]
  TJP2 (142050368): tight junction protein 2 [K06098]
  YBX3 (142065166): cold shock domain protein A [K06099]
  SYMPK (142049002): symplekin [K06100]
  CGN (142048373): cingulin [K06102]
  AMOTL1 (142051860): angiomotin like [K06104]
  AMOTL2 (142060036): angiomotin like [K06104]
  142051987: cortactin [K06106]
  CTTN (142057990): cortactin [K06106]
  RAB13 (142048499): Ras-related protein Rab-13 [K06109]
  VASP (142048993): vasodilator-stimulated phosphoprotein [K06274]
  JAM2 (142061034): junctional adhesion molecule 2 [K06735]
  JAM3 (142067483): junctional adhesion molecule 3 [K06785]
  IGSF5 (142060065): junctional adhesion molecule 4 [K06786]
  PRKAA1 (142049935): 5'-AMP-activated protein kinase, catalytic alpha subunit [K07198; EC 2.7.11.31]
  PRKAA2 (142059118): 5'-AMP-activated protein kinase, catalytic alpha subunit [K07198; EC 2.7.11.31]
  PRKAB2 (142058973): 5'-AMP-activated protein kinase, regulatory beta subunit [K07199]
  PRKAB1 (142064815): 5'-AMP-activated protein kinase, regulatory beta subunit [K07199]
  PRKAG1 (142048719): 5'-AMP-activated protein kinase, regulatory gamma subunit [K07200]
  PRKAG2 (142052371): 5'-AMP-activated protein kinase, regulatory gamma subunit [K07200]
  PRKAG3 (142057346): 5'-AMP-activated protein kinase, regulatory gamma subunit [K07200]
  STK11 (142049529): serine/threonine-protein kinase 11 [K07298; EC 2.7.11.1]
  142048727: tubulin alpha-1C chain [K07374]
  142057363: tubulin alpha-5 chain [K07374]
  142067246: tubulin alpha-1C chain-like [K07374]
  RAB8A (142049767): Ras-related protein Rab-8A [K07901]
  RAB8B (142060220): Ras-related protein Rab-8B [K07902]
  EZR (142054795): ezrin [K08007]
  RAPGEF2 (142056374): Rap guanine nucleotide exchange factor 2 [K08018]
  RAPGEF6 (142061617): Rap guanine nucleotide exchange factor 6 [K08020]
  RUNX1 (142060322): runt-related transcription factor 1 [K08367]
  GATA4 (142054249): GATA-binding protein 4 [K09183]
  HSPA4 (142061639): heat shock 70kDa protein 4 [K09489]
  MYL2 (142064680): myosin regulatory light chain 2 [K10351]
  MYH9 (142048879): myosin heavy chain 9/10/11/14 [K10352]
  MYH11 (142062587): myosin heavy chain 9/10/11/14 [K10352]
  MYH10 (142065372): myosin heavy chain 9/10/11/14 [K10352]
  NEDD4 (142060284): E3 ubiquitin-protein ligase NEDD4 [K10591; EC 2.3.2.26]
  DLG1 (142059798): disks large protein 1 [K12076]
  MYL6 (142048746): myosin light chain 6 [K12751]
  MYL9 (142064004): myosin regulatory light chain 9 [K12755]
  NEDD4L (142049822): E3 ubiquitin-protein ligase NEDD4-like [K13305; EC 2.3.2.26]
  NHERF1 (142065106): sodium/hydrogen exchange regulatory cofactor NHE-RF1 [K13365]
  SCRIB (142053848): protein scribble [K16175]
  NF2 (142065068): merlin [K16684]
  142066080: merlin [K16684]
  AMOT (142062985): angiomotin [K16819]
  ACTR2 (142055019): actin-related protein 2 [K17260]
  MARVELD2 (142050525): MARVEL domain-containing protein 2 [K17291]
  ROCK2 (142054347): Rho-associated protein kinase 2 [K17388; EC 2.7.11.39]
  PRKCE (142055299): novel protein kinase C epsilon type [K18050; EC 2.7.11.13]
  ACTR3B (142052377): actin-related protein 3 [K18584]
  ACTR3 (142057243): actin-related protein 3 [K18584]
  WHAMM (142060364): WASP homolog-associated protein with actin, membranes and microtubules [K20479]
  ARHGAP17 (142062351): Rho GTPase-activating protein 17 [K20638]
  ARHGEF18 (142049908): A-kinase anchor protein 18 [K21066]
  DLG3 (142063294): discs large protein 3 [K21098]
  142053087: MARVEL domain-containing protein 3 [K21099]
  MARVELD3 (142060799): MARVEL domain-containing protein 3 [K21099]
  MPP4 (142057022): MAGUK p55 subfamily member 4 [K21109]
  CGNL1 (142060273): cingulin-like protein 1 [K21110]
  SYNPO (142061521): synaptopodin [K21112]
